Wybutosine-tRNA(Phe) biosynthesis in Akanthomyces lecanii

Class: tRNA modification. Proteins placed by automatic annotation (unreviewed entries).

Member: tRNA 4-demethylwyosine synthase (AdoMet-dependent) (EC 4.1.3.44). Genes: LLEC1_05856 (A0A179IER5)
  N(1)-methylguanosine(37) in tRNA(Phe) + pyruvate + S-adenosyl-L-methionine = 4-demethylwyosine(37) in tRNA(Phe) + 5'-deoxyadenosine + L-methionine + CO2 + H2O [RHEA:36347]
Member: tRNA(Phe) (4-demethylwyosine(37)-C(7)) aminocarboxypropyltransferase (EC 2.5.1.114). Genes: LLEC1_06746 (A0A179IFC3)
  4-demethylwyosine(37) in tRNA(Phe) + S-adenosyl-L-methionine = 4-demethyl-7-[(3S)-3-amino-3-carboxypropyl]wyosine(37) in tRNA(Phe) + S-methyl-5'-thioadenosine + H(+) [RHEA:36355]
